ZNF630: predicted functional interactions
Reactome functional interaction network. Organism: Homo sapiens.

- ZNF630 has a predicted functional interaction (classifier score) with SCRT1 (0.91), SNAI3 (0.89), VEZF1 (0.89), ZBTB48 (0.89), ZFP28 (0.89), ZFP82 (0.89), ZFX (0.88), ZFY (0.89), ZIM3 (0.89), ZNF100 (0.89), ZNF132 (0.89), ZNF14 (0.91), ZNF142 (0.91), ZNF154 (0.89), ZNF157 (0.89), ZNF17 (0.89), ZNF182 (0.89), ZNF189 (0.89), ZNF2 (0.89), ZNF202 (0.89), ZNF213 (0.89), ZNF221 (0.89), ZNF222 (0.89), ZNF225 (0.89), ZNF229 (0.89), ZNF248 (0.90), ZNF251 (0.89), ZNF28 (0.89), ZNF285 (0.89), ZNF300 (0.89), ZNF311 (0.89), ZNF322 (0.89), ZNF333 (0.89), ZNF334 (0.89), ZNF347 (0.89), ZNF354C (0.89), ZNF37A (0.89), ZNF382 (0.89), ZNF383 (0.89), ZNF396 (0.89), ZNF416 (0.89), ZNF432 (0.89), ZNF433 (0.88), ZNF44 (0.91), ZNF441 (0.89), ZNF442 (0.89), ZNF443 (0.88), ZNF449 (0.89), ZNF454 (0.89), ZNF461 (0.89), ZNF48 (0.89), ZNF485 (0.89), ZNF486 (0.89), ZNF490 (0.89), ZNF491 (0.89), ZNF493 (0.89), ZNF497 (0.89), ZNF510 (0.89), ZNF514 (0.89), ZNF517 (0.89), ZNF528 (0.90), ZNF534 (0.89), ZNF547 (0.89), ZNF548 (0.89), ZNF549 (0.89), ZNF554 (0.89), ZNF557 (0.89), ZNF558 (0.89), ZNF561 (0.89), ZNF563 (0.88), ZNF568 (0.89), ZNF57 (0.91), ZNF571 (0.88), ZNF575 (0.89), ZNF576 (0.89), ZNF577 (0.89), ZNF584 (0.89), ZNF585A (0.89), ZNF585B (0.89), ZNF596 (0.89), ZNF597 (0.89), ZNF611 (0.89), ZNF613 (0.89), ZNF615 (0.89), ZNF620 (0.89), ZNF621 (0.89), ZNF629 (0.90), ZNF653 (0.89), ZNF658 (0.89), ZNF664 (0.89), ZNF669 (0.89), ZNF676 (0.89), ZNF681 (0.89), ZNF682 (0.89), ZNF683 (0.89), ZNF684 (0.89), ZNF687 (0.89), ZNF696 (0.89), ZNF70 (0.89), ZNF700 (0.89), ZNF701 (0.89), ZNF708 (0.89), ZNF709 (0.88), ZNF713 (0.89), ZNF726 (0.89), ZNF75A (0.89), ZNF764 (0.89), ZNF766 (0.89), ZNF773 (0.89), ZNF786 (0.89), ZNF791 (0.91), ZNF793 (0.89), ZNF799 (0.89), ZNF80 (0.89), ZNF800 (0.89), ZNF808 (0.89), ZNF81 (0.89), ZNF823 (0.89), ZNF841 (0.89), ZNF90 (0.89), ZNF92 (0.89), ZSCAN20 (0.89), ZSCAN25 (0.89), ZSCAN29 (0.89), ZSCAN4 (0.89), ZSCAN5A (0.89).